MapMan bin: Coenzyme metabolism > iron-sulfur cluster assembly machinery > mitochondrial ISC system > transfer phase > chaperone (HSCA)
Species: Utricularia gibba
Database: MapMan bin assignment (PLAZA 5.0)
Identifier: 7.11.2.2.5
Parent bin: Coenzyme metabolism > iron-sulfur cluster assembly machinery > mitochondrial ISC system > transfer phase

Genes assigned to this bin (1):
- unitig_61.g26047
